N-acetylneuraminate metabolism in Nonomuraea jabiensis

Class: Amino-sugar metabolism. Proteins placed by automatic annotation (unreviewed entries).

Member: N-acylneuraminate cytidylyltransferase (EC 2.7.7.43). Genes: HD596_006880 (A0A7W9GAC1)
  an N-acylneuraminate + CTP = a CMP-N-acyl-beta-neuraminate + diphosphate [RHEA:11344]
